Poly(ribitol phosphate) teichoic acid biosynthesis in Kurthia sibirica

Class: Cell wall biogenesis. Proteins placed by automatic annotation (unreviewed entries).

Member: D-ribitol-5-phosphate cytidylyltransferase (EC 2.7.7.40). Genes: tarI (DEX24_09720, A0A2U3AKZ2)
  D-ribitol 5-phosphate + CTP + H(+) = CDP-L-ribitol + diphosphate [RHEA:12456]
Member: ribitol-5-phosphate 2-dehydrogenase (NADP(+)) (EC 1.1.1.405). Genes: tarJ (DEX24_09725, A0A2U3AL08)
  D-ribitol 5-phosphate + NADP(+) = D-ribulose 5-phosphate + NADPH + H(+) [RHEA:19921]
